LPS lipid A biosynthesis in Chryseobacterium koreense CCUG 49689

Class: Bacterial outer membrane biogenesis. Proteins placed by automatic annotation (unreviewed entries).

Member: UDP-3-O-(3-hydroxymyristoyl)glucosamine N-acyltransferase (EC 2.3.1.191). Genes: lpxD (ACM44_10260, A0A0J7IYS0)
  a UDP-3-O-[(3R)-3-hydroxyacyl]-alpha-D-glucosamine + a (3R)-hydroxyacyl-[ACP] = a UDP-2-N,3-O-bis[(3R)-3-hydroxyacyl]-alpha-D-glucosamine + holo-[ACP] + H(+) [RHEA:53836]
